GMP biosynthesis in Candidatus Sodalis pierantonii str. SOPE

Class: Purine metabolism. Proteins placed by automatic annotation (unreviewed entries).

Sub-pathway: GMP from XMP (L-Gln route)
Step 1 of 1: GMP synthase (glutamine-hydrolyzing) (EC 6.3.5.2). Genes: guaA (SOPEG_3080, W0HQZ7)
  XMP + L-glutamine + ATP + H2O = GMP + L-glutamate + AMP + diphosphate + 2 H(+) [RHEA:11680]
